Organism: Eucalyptus grandis
Source: MapMan bin assignment (PLAZA 5.0)

Genes assigned to this bin (1):
- LOC104453550 (pentatricopeptide repeat-containing protein At5g13270, chloroplastic)

MapMan bin: RNA processing > organelle machinery > RNA modification > C-to-U RNA editing > PPR-type RNA editing factor activities > RNA editing factor (RARE1)
Identifier: 16.11.3.3.4.54
Parent bin: RNA processing > organelle machinery > RNA modification > C-to-U RNA editing > PPR-type RNA editing factor activities
